One subsystem of Path2Models BMID000000142002, a genome-scale metabolic model of Staphylococcus carnosus (strain TM300): 24 reactions and 10 genes.
The model assigns no subsystems; reactions are grouped by the KEGG pathway of their KEGG reaction, so a group may be only a fragment of its pathway. Arrows are two-way because the pipeline did not curate directions.

1. R03898, EC 4.2.1.35
   H2O + citraconate(2-) ⇌ D-erythro-3-methylmalate(2-)  (intracellular)
   Genes: Sca_1565 or Sca_1566

2. (2R,3S)-3-methylmalate:NAD+ oxidoreductase, EC 1.1.1.85, 1.1.1.n5
   NADH(2-) + CO(2) + 2-oxobutanoate ⇌ D-erythro-3-methylmalate(2-) + NAD(+)  (intracellular)
   Genes: Sca_1564

3. 3-Isopropylmalate:NAD+ oxidoreductase, EC 1.1.1.85
   H(+) + NADH(2-) + (2S)-2-isopropyl-3-oxosuccinate(2-) ⇌ NAD(+) + (2R,3S)-3-isopropylmalate(2-)  (intracellular)
   Genes: Sca_1564

4. 3-Isopropylmalate hydro-lyase, EC 4.2.1.33
   (2R,3S)-3-isopropylmalate(2-) ⇌ 2-isopropylmaleate(2-) + H2O  (intracellular)
   Genes: Sca_1565 or Sca_1566

5. 2-Isopropylmalate hydro-lyase, EC 4.2.1.33
   (2S)-2-isopropylmalate(2-) ⇌ 2-isopropylmaleate(2-) + H2O  (intracellular)
   Genes: Sca_1565 or Sca_1566

6. L-leucine:NAD+ oxidoreductase (deaminating), EC 1.4.1.9
   H(+) + NADH(2-) + NH4(+) + 4-methyl-2-oxopentanoate ⇌ L-leucine zwitterion + H2O + NAD(+)  (intracellular)
   Genes: Sca_0215

7. L-Leucine:2-oxoglutarate aminotransferase, EC 2.6.1.42, 2.6.1.6, 2.6.1.67
   4-methyl-2-oxopentanoate + L-glutamate ⇌ L-leucine zwitterion + 2-oxoglutarate  (intracellular)
   Genes: Sca_0215

8. L-Valine:2-oxoglutarate aminotransferase, EC 2.6.1.42, 2.6.1.6
   3-methyl-2-oxobutanoate + L-glutamate ⇌ L-valine zwitterion + 2-oxoglutarate  (intracellular)
   Genes: Sca_0215

9. L-Isoleucine:2-oxoglutarate aminotransferase, EC 2.6.1.42, 2.6.1.67
   2-oxoglutarate + L-isoleucine zwitterion ⇌ (S)-3-methyl-2-oxovalerate + L-glutamate  (intracellular)
   Genes: Sca_0215

10. (R)-2,3-Dihydroxy-3-methylpentanoate hydro-lyase, EC 4.2.1.9
   H2O + (S)-3-methyl-2-oxovalerate ⇌ (2R,3R)-2,3-dihydroxy-3-methylpentanoate  (intracellular)
   Genes: Sca_1559

11. (R)-2,3-Dihydroxy-3-methylpentanoate:NADP+ oxidoreductase (isomerizing), EC 1.1.1.86
   H(+) + (R)-3-hydroxy-3-methyl-2-oxopentanoate + NADPH ⇌ (2R,3R)-2,3-dihydroxy-3-methylpentanoate + NADP(+)  (intracellular)
   Genes: Sca_1562

12. (R)-2,3-Dihydroxy-3-methylbutanoate:NADP+ oxidoreductase (isomerizing), EC 1.1.1.86
   H(+) + 3-hydroxy-3-methyl-2-oxobutanoate + NADPH ⇌ NADP(+) + 2,3-dihydroxy-3-methylbutanoate  (intracellular)
   Genes: Sca_1562

13. 2,3-Dihydroxy-3-methylbutanoate hydro-lyase, EC 4.2.1.9
   2,3-dihydroxy-3-methylbutanoate ⇌ H2O + 3-methyl-2-oxobutanoate  (intracellular)
   Genes: Sca_1559

14. acetyl-CoA:3-methyl-2-oxobutanoate C-acetyltransferase (thioester-hydrolysing, carboxymethyl-forming), EC 2.3.3.13, 4.1.3.12
   H2O + acetyl-CoA(4-) + 3-methyl-2-oxobutanoate ⇌ H(+) + CoA + (2S)-2-isopropylmalate(2-)  (intracellular)
   Genes: Sca_1563

15. L-Valine:pyruvate aminotransferase, EC 2.6.1.66
   3-methyl-2-oxobutanoate + L-alanine zwitterion ⇌ L-valine zwitterion + pyruvate  (intracellular)
   Genes: Sca_0215

16. pyruvate:2-oxobutanoate acetaldehydetransferase (decarboxylating), EC 2.2.1.6, 4.1.3.18
   H(+) + 2-oxobutanoate + pyruvate ⇌ (S)-2-hydroxy-2-ethyl-3-oxobutanoate + CO(2)  (intracellular)
   Genes: Sca_1560 or Sca_1561

17. (S)-2-Aceto-2-hydroxybutanoate:NADP+ oxidoreductase (isomerizing), EC 1.1.1.86, 5.4.99.3
   (S)-2-hydroxy-2-ethyl-3-oxobutanoate ⇌ (R)-3-hydroxy-3-methyl-2-oxopentanoate  (intracellular)
   Genes: Sca_1562

18. pyruvate:pyruvate acetaldehydetransferase (decarboxylating), EC 2.2.1.6, 4.1.3.18
   H(+) + 2 pyruvate ⇌ CO(2) + 2-acetyllactate  (intracellular)
   Genes: Sca_1560 or Sca_1561

19. 2-Acetolactate methylmutase, EC 1.1.1.86, 5.4.99.3
   3-hydroxy-3-methyl-2-oxobutanoate ⇌ 2-acetyllactate  (intracellular)
   Genes: Sca_1562

20. R01652, EC 1.1.1.85
   H(+) + (2S)-2-isopropyl-3-oxosuccinate(2-) ⇌ CO(2) + 4-methyl-2-oxopentanoate  (intracellular)
   Genes: Sca_1564

21. L-Valine:NAD+ oxidoreductase(deaminating), EC 1.4.1.23, 1.4.1.9
   H(+) + NADH(2-) + NH4(+) + 3-methyl-2-oxobutanoate ⇌ L-valine zwitterion + H2O + NAD(+)  (intracellular)
   Genes: Sca_0215

22. L-Isoleucine:NAD+ oxidoreductase(deaminating), EC 1.4.1.9
   H2O + L-isoleucine zwitterion + NAD(+) ⇌ H(+) + NADH(2-) + NH4(+) + (S)-3-methyl-2-oxovalerate  (intracellular)
   Genes: Sca_0215

23. L-threonine ammonia-lyase (2-oxobutanoate-forming), EC 4.3.1.19
   NH4(+) + 2-oxobutanoate ⇌ L-threonine zwitterion  (intracellular)
   Genes: Sca_1567

24. (R)-2-Methylmalate hydro-lyase, EC 4.2.1.35
   H2O + citraconate(2-) ⇌ D-citramalate(2-)  (intracellular)
   Genes: Sca_1565 or Sca_1566

Subsystem: Valine, leucine and isoleucine biosynthesis